# RNA biosynthesis > transcriptional regulation > transcription factor (C2H2-ZF)

Organism: Cucumis sativus L.
Source: MapMan bin assignment (PLAZA 5.0)

Genes assigned to this bin (96):
CsaV3_UNG035170 CsaV3_3G003770 CsaV3_3G038590 CsaV3_7G024180 CsaV3_2G021040 CsaV3_5G034460 CsaV3_6G022570 CsaV3_3G012410 CsaV3_5G023030 CsaV3_5G027820 CsaV3_6G039430 CsaV3_1G000800 CsaV3_1G012940 CsaV3_5G035890 CsaV3_3G039140 CsaV3_3G003140 CsaV3_3G002660 CsaV3_4G005190 CsaV3_7G030450 CsaV3_5G028870 CsaV3_3G018010 CsaV3_1G034550 CsaV3_1G014730 CsaV3_5G004240 CsaV3_3G023340
CsaV3_1G033660 CsaV3_1G007390 CsaV3_3G040020 CsaV3_6G045380 CsaV3_6G049450 CsaV3_5G029450 CsaV3_2G028550 CsaV3_7G008060 CsaV3_3G027390 CsaV3_2G034490 CsaV3_4G031370 CsaV3_6G052770 CsaV3_1G014080 CsaV3_3G003780 CsaV3_5G033220 CsaV3_5G012400 CsaV3_4G034970 CsaV3_3G035720 CsaV3_6G022190 CsaV3_7G034740 CsaV3_4G024690 CsaV3_5G006930 CsaV3_1G004880 CsaV3_1G044540 CsaV3_7G029780
CsaV3_3G045800 CsaV3_4G024150 CsaV3_7G028970 CsaV3_2G026210 CsaV3_5G004030 CsaV3_7G027880 CsaV3_3G036200 CsaV3_7G003130 CsaV3_1G005870 CsaV3_5G023240 CsaV3_7G007890 CsaV3_3G007370 CsaV3_5G017150 CsaV3_4G036740 CsaV3_7G031140 CsaV3_3G005810 CsaV3_4G002030 CsaV3_3G028730 CsaV3_3G026470 CsaV3_6G014410 CsaV3_1G002750 CsaV3_6G046110 CsaV3_3G043830 CsaV3_3G018110 CsaV3_5G008360
CsaV3_3G001830 CsaV3_4G025240 CsaV3_4G034630 CsaV3_7G001810 CsaV3_2G033740 CsaV3_3G022770 CsaV3_3G017260 CsaV3_3G022470 CsaV3_5G031910 CsaV3_5G025350 CsaV3_3G049260 CsaV3_3G034630 CsaV3_UNG031160 CsaV3_3G012400 CsaV3_6G043690 CsaV3_3G007380 CsaV3_4G035690 CsaV3_1G038890 CsaV3_6G016340 CsaV3_2G032400 CsaV3_7G031960

Identifier: 15.5.15
Parent bin: RNA biosynthesis > transcriptional regulation
